Tetrahydrofolylpolyglutamate biosynthesis in Catagonus wagneri

Class: Cofactor biosynthesis. Proteins placed by automatic annotation (unreviewed entries).

Member: tetrahydrofolate synthase (EC 6.3.2.17). Genes: FPGS (A0A8C3WE86)
  (6S)-5,6,7,8-tetrahydrofolyl-(gamma-L-Glu)(n) + L-glutamate + ATP = (6S)-5,6,7,8-tetrahydrofolyl-(gamma-L-Glu)(n+1) + ADP + phosphate + H(+) [RHEA:10580]
